A KEGG organism pathway
Organism: Metabacillus sediminilitoris (Prokaryotes > Bacteria > Bacilli > Metabacillus)
Projected from a reference pathway through KEGG orthologs, so not all of it need apply to this organism.

## Reaction sequence 1 (genes listed for only part of it)
1) GTP => Formamidopyrimidine nucleoside triphosphate. GTP + H2O <=> Formamidopyrimidine nucleoside triphosphate (R00428, EC 3.5.4.16). Catalysed by GTP cyclohydrolase IA: folE (GMB29_16590); GTP cyclohydrolase IB: GMB29_21520.
2) Formamidopyrimidine nucleoside triphosphate => 2,5-Diaminopyrimidine nucleoside triphosphate. Formamidopyrimidine nucleoside triphosphate + H2O <=> 2,5-Diaminopyrimidine nucleoside triphosphate + Formate (R05046, EC 3.5.4.16). Catalysed by GTP cyclohydrolase IA: folE; GTP cyclohydrolase IB: GMB29_21520.
3) 2,5-Diaminopyrimidine nucleoside triphosphate <=> 2,5-Diamino-6-(5'-triphosphoryl-3',4'-trihydroxy-2'-oxopentyl)-amino-4-oxopyrimidine (R05048, EC 3.5.4.16). Catalysed by GTP cyclohydrolase IA: folE; GTP cyclohydrolase IB: GMB29_21520.
4) 2,5-Diamino-6-(5'-triphosphoryl-3',4'-trihydroxy-2'-oxopentyl)-amino-4-oxopyrimidine => 7,8-Dihydroneopterin 3'-triphosphate. 7,8-Dihydroneopterin 3'-triphosphate + H2O <=> 2,5-Diamino-6-(5'-triphosphoryl-3',4'-trihydroxy-2'-oxopentyl)-amino-4-oxopyrimidine (R04639, EC 3.5.4.16). Catalysed by GTP cyclohydrolase IA: folE; GTP cyclohydrolase IB: GMB29_21520.
5) 7,8-Dihydroneopterin 3'-triphosphate => Dihydroneopterin phosphate. Reaction R04638. No gene is listed for this step.
6) Dihydroneopterin phosphate => 7,8-Dihydroneopterin. Reaction R04621. No gene is listed for this step.
- Alternative to steps 5-6: 7,8-Dihydroneopterin 3'-triphosphate => 7,8-Dihydroneopterin. 7,8-Dihydroneopterin 3'-triphosphate + 3 H2O <=> 7,8-Dihydroneopterin + 3 Orthophosphate (R04620, EC 3.1.3.1). Catalysed by alkaline phosphatase: GMB29_25650; alkaline phosphatase D: GMB29_10355.
7) 7,8-Dihydroneopterin => 6-(Hydroxymethyl)-7,8-dihydropterin. 7,8-Dihydroneopterin <=> Glycolaldehyde + 6-(Hydroxymethyl)-7,8-dihydropterin (R03504, EC 4.1.2.25). Catalysed by 7,8-dihydroneopterin aldolase/epimerase/oxygenase: folB (GMB29_00460).
8) 6-(Hydroxymethyl)-7,8-dihydropterin => 6-Hydroxymethyl-7,8-dihydropterin diphosphate. ATP + 6-(Hydroxymethyl)-7,8-dihydropterin <=> AMP + 6-Hydroxymethyl-7,8-dihydropterin diphosphate (R03503, EC 2.7.6.3). Catalysed by 2-amino-4-hydroxy-6-hydroxymethyldihydropteridine diphosphokinase: folK (GMB29_00465).
9) From the product of step 7: 6-(Hydroxymethyl)-7,8-dihydropterin => Dihydropteroate. 6-(Hydroxymethyl)-7,8-dihydropterin + 4-Aminobenzoate <=> Dihydropteroate + H2O (R03066, EC 2.5.1.15). Catalysed by dihydropteroate synthase: folP (GMB29_00455).
10) From the product of step 8: 6-Hydroxymethyl-7,8-dihydropterin diphosphate => Dihydropteroate. 6-Hydroxymethyl-7,8-dihydropterin diphosphate + 4-Aminobenzoate <=> Diphosphate + Dihydropteroate (R03067, EC 2.5.1.15). Catalysed by dihydropteroate synthase: folP.
11) Dihydropteroate => Dihydrofolate. ATP + Dihydropteroate + L-Glutamate <=> ADP + Orthophosphate + Dihydrofolate (R02237, EC 6.3.2.12, 6.3.2.17). Catalysed by dihydrofolate synthase / folylpolyglutamate synthase: GMB29_20450.
12) Dihydrofolate <=> Tetrahydrofolate. Tetrahydrofolate + NAD+ <=> Dihydrofolate + NADH + H+ (R00936, EC 1.5.1.3). Catalysed by dihydrofolate reductase: GMB29_16015. Alternatively: Tetrahydrofolate + NADP+ <=> Dihydrofolate + NADPH + H+ (R00939, EC 1.5.1.3). Catalysed by dihydrofolate reductase: GMB29_16015.

## Reaction sequence 2
1) GTP => Formamidopyrimidine nucleoside triphosphate. Reaction R00428 (folE, GMB29_21520), as in step 1 of reaction sequence 1.
2) Formamidopyrimidine nucleoside triphosphate => 2,5-Diaminopyrimidine nucleoside triphosphate. Reaction R05046 (folE, GMB29_21520), as in step 2 of reaction sequence 1.
3) 2,5-Diaminopyrimidine nucleoside triphosphate => 2,5-Diamino-6-(5'-triphosphoryl-3',4'-trihydroxy-2'-oxopentyl)-amino-4-oxopyrimidine. Reaction R05048 (folE, GMB29_21520), as in step 3 of reaction sequence 1.
4) 2,5-Diamino-6-(5'-triphosphoryl-3',4'-trihydroxy-2'-oxopentyl)-amino-4-oxopyrimidine => 7,8-Dihydroneopterin 3'-triphosphate. Reaction R04639 (folE, GMB29_21520), as in step 4 of reaction sequence 1.
5) 7,8-Dihydroneopterin 3'-triphosphate => 6-Carboxy-5,6,7,8-tetrahydropterin. 7,8-Dihydroneopterin 3'-triphosphate + H2O <=> 6-Carboxy-5,6,7,8-tetrahydropterin + Acetaldehyde + Triphosphate (R09959, EC 4.1.2.50). Catalysed by 6-pyruvoyltetrahydropterin/6-carboxytetrahydropterin synthase: queD (GMB29_14835).
6) 6-Carboxy-5,6,7,8-tetrahydropterin => 7-Carboxy-7-carbaguanine. 6-Carboxy-5,6,7,8-tetrahydropterin <=> 7-Carboxy-7-carbaguanine + Ammonia (R10002, EC 4.3.99.3). Catalysed by 7-carboxy-7-deazaguanine synthase: queE (GMB29_14830).
7) 7-Carboxy-7-carbaguanine => 7-Cyano-7-carbaguanine. 2 ATP + Ammonia + 7-Carboxy-7-carbaguanine <=> 2 AMP + 2 Diphosphate + 7-Cyano-7-carbaguanine (R09978, EC 6.3.4.20). Catalysed by 7-cyano-7-deazaguanine synthase: queC (GMB29_14840).
8) 7-Cyano-7-carbaguanine => 7-Aminomethyl-7-carbaguanine. 7-Aminomethyl-7-carbaguanine + 2 NADP+ <=> 7-Cyano-7-carbaguanine + 2 NADPH + 2 H+ (R07605, EC 1.7.1.13). Catalysed by 7-cyano-7-deazaguanine reductase: queF (GMB29_14825).

## Reaction sequence 3
1) GTP => (8S)-3',8-Cyclo-7,8-dihydroguanosine 5'-triphosphate. GTP + S-Adenosyl-L-methionine + Reduced acceptor <=> (8S)-3',8-Cyclo-7,8-dihydroguanosine 5'-triphosphate + 5'-Deoxyadenosine + L-Methionine + Acceptor (R09394, EC 4.1.99.22). Catalysed by GTP 3',8-cyclase: moaA (GMB29_13000).
2) (8S)-3',8-Cyclo-7,8-dihydroguanosine 5'-triphosphate => Precursor Z. (8S)-3',8-Cyclo-7,8-dihydroguanosine 5'-triphosphate + H2O <=> Precursor Z + Diphosphate (R11372, EC 4.6.1.17). Catalysed by cyclic pyranopterin monophosphate synthase: moaC (GMB29_01390).
3) Precursor Z => Molybdopterin. Precursor Z + 2 Thiocarboxy-[sulfur-carrier protein] <=> Molybdopterin + 2 Sulfur-carrier protein (R09395, EC 2.8.1.12). Catalysed by molybdopterin synthase catalytic subunit: GMB29_18505.
4) Molybdopterin => Adenylated molybdopterin. ATP + Molybdopterin <=> Diphosphate + Adenylated molybdopterin (R09726, EC 2.7.7.75). Catalysed by molybdopterin adenylyltransferase: GMB29_11160, GMB29_20975.
5) Adenylated molybdopterin => Molybdoenzyme molybdenum cofactor. Adenylated molybdopterin + Molybdate <=> Molybdoenzyme molybdenum cofactor + AMP + H2O (R09735, EC 2.10.1.1). Catalysed by molybdopterin molybdotransferase: GMB29_18515.

## Further reactions
- GTP => 2,5-Diamino-6-(5-phospho-D-ribosylamino)pyrimidin-4(3H)-one. GTP + 4 H2O <=> Formate + 2,5-Diamino-6-(5-phospho-D-ribosylamino)pyrimidin-4(3H)-one + 2 Orthophosphate (R00425, EC 3.5.4.25). Catalysed by GTP cyclohydrolase II: ribA (GMB29_01125), ribA (GMB29_21910).
- 7,8-Dihydroneopterin 3'-triphosphate => 6-Pyruvoyltetrahydropterin. 7,8-Dihydroneopterin 3'-triphosphate <=> 6-Pyruvoyltetrahydropterin + Triphosphate (R04286, EC 4.2.3.12). Catalysed by 6-pyruvoyltetrahydropterin/6-carboxytetrahydropterin synthase: queD.
- 7,8-Dihydroneopterin => 7,8-Dihydroxanthopterin. 7,8-Dihydroneopterin + Oxygen <=> 7,8-Dihydroxanthopterin + Formate + Glycolaldehyde (R11037, EC 1.13.11.81). Catalysed by 7,8-dihydroneopterin aldolase/epimerase/oxygenase: folB.
- 7,8-Dihydroneopterin <=> 7,8-Dihydromonapterin (R11073, EC 5.1.99.8). Catalysed by 7,8-dihydroneopterin aldolase/epimerase/oxygenase: folB.
- Dihydrofolate <=> Folate. Dihydrofolate + NAD+ <=> Folate + NADH + H+ (R02235, EC 1.5.1.3). Catalysed by dihydrofolate reductase: GMB29_16015.
- Folate => Tetrahydrofolate. Tetrahydrofolate + 2 NAD+ <=> Folate + 2 NADH + 2 H+ (R00937, EC 1.5.1.3). Catalysed by dihydrofolate reductase: GMB29_16015.
- Tetrahydrofolate <=> THF-L-glutamate. ATP + Tetrahydrofolate + L-Glutamate <=> ADP + Orthophosphate + THF-L-glutamate (R00942, EC 6.3.2.17). Catalysed by dihydrofolate synthase / folylpolyglutamate synthase: GMB29_20450.
- Folate => Tetrahydrofolate. Tetrahydrofolate + 2 NADP+ <=> Folate + 2 NADPH + 2 H+ (R00940, EC 1.5.1.3). Catalysed by dihydrofolate reductase: GMB29_16015.
- Dihydrofolate <=> Folate. Dihydrofolate + NADP+ <=> Folate + NADPH + H+ (R02236, EC 1.5.1.3). Catalysed by dihydrofolate reductase: GMB29_16015.
- 7,8-Dihydrobiopterin => Tetrahydrobiopterin. Tetrahydrobiopterin + NADP+ <=> 7,8-Dihydrobiopterin + NADPH + H+ (R11765, EC 1.5.1.3). Catalysed by dihydrofolate reductase: GMB29_16015.
- Molybdoenzyme molybdenum cofactor => Guanylyl molybdenum cofactor. Molybdoenzyme molybdenum cofactor + GTP <=> Guanylyl molybdenum cofactor + Diphosphate (R11581, EC 2.7.7.77). Catalysed by molybdenum cofactor guanylyltransferase: GMB29_18520.
- Molybdoenzyme molybdenum cofactor => Cytidylyl molybdenum cofactor. Molybdoenzyme molybdenum cofactor + CTP <=> Cytidylyl molybdenum cofactor + Diphosphate (R11582, EC 2.7.7.76). Catalysed by molybdenum cofactor cytidylyltransferase: GMB29_10000, GMB29_12850.
- 4-Amino-4-deoxychorismate => 4-Aminobenzoate. 4-Amino-4-deoxychorismate <=> 4-Aminobenzoate + Pyruvate (R05553, EC 4.1.3.38). Catalysed by 4-amino-4-deoxychorismate lyase: pabC (GMB29_00450).
- Chorismate => 4-Amino-4-deoxychorismate. Chorismate + 2 L-Glutamine + H2O <=> 4-Amino-4-deoxychorismate + 2 L-Glutamate + Ammonia (R12939, EC 2.6.1.123). Catalysed by 4-amino-4-deoxychorismate synthase (2-amino-4-deoxychorismate-forming) component II: pabA (GMB29_00445); 4-amino-4-deoxychorismate synthase (2-amino-4-deoxychorismate-forming) component I: pabB (GMB29_00440).
- THF-polyglutamate <=> THF-polyglutamate. ATP + THF-polyglutamate(n) + L-Glutamate <=> ADP + Orthophosphate + THF-polyglutamate(n+1) (R04241, EC 6.3.2.17). Catalysed by dihydrofolate synthase / folylpolyglutamate synthase: GMB29_20450.

Name of this pathway: Folate biosynthesis - Metabacillus sediminilitoris
KEGG pathway msem00790
Class: Metabolism > Metabolism of cofactors and vitamins

## Modules complete in this genome
- Tetrahydrofolate biosynthesis, GTP => THF (M00126)
- Molybdenum cofactor biosynthesis, GTP => molybdenum cofactor (M00880)
- PreQ1 biosynthesis, GTP => 7-Aminomethyl-7-deazaguanine (M00988)
